Pathway: Homologous recombination - Leptospira kirschneri
KEGG pathway lkr03440
Organism: Leptospira kirschneri (Prokaryotes > Bacteria > Spirochaetota > Leptospira)
Genes are placed on KEGG's reference pathway by orthology. The organism may not use every step.
Class: Genetic Information Processing > Replication and repair

## Genes
recJ (FH602_13750): single-stranded-DNA-specific exonuclease RecJ [K07462; EC 3.1.-.-]
FH602_09435: single-stranded DNA-binding protein [K03111]
ssb (FH602_15690): single-stranded DNA-binding protein [K03111]
recF (FH602_05480): DNA replication/repair protein RecF [K03629]
recO (FH602_15730): DNA repair protein RecO [K03584]
recR (FH602_05320): recombination mediator RecR [K06187]
recA (FH602_17290): recombinase RecA [K03553]
polA (FH602_07895): DNA polymerase I [K02335; EC 2.7.7.7]
FH602_11125: Holliday junction branch migration protein RuvA [K03550]
ruvB (FH602_09295): Holliday junction branch migration DNA helicase RuvB [K03551; EC 5.6.2.4]
FH602_20365: crossover junction endodeoxyribonuclease RuvC [K01159; EC 3.1.21.10]
recG (FH602_07550): ATP-dependent DNA helicase RecG [K03655; EC 5.6.2.4]
FH602_09910: UvrD-helicase domain-containing protein [K03582; EC 3.1.11.5]
FH602_09905: exodeoxyribonuclease V subunit gamma [K03583; EC 3.1.11.5]
recD (FH602_09915): exodeoxyribonuclease V subunit alpha [K03581; EC 3.1.11.5]
dnaE (FH602_06680): DNA polymerase III subunit alpha [K02337; EC 2.7.7.7]
dnaN (FH602_05485): DNA polymerase III subunit beta [K02338; EC 2.7.7.7]
dnaX (FH602_05310): DNA polymerase III subunit gamma/tau [K02343; EC 2.7.7.7]
FH602_05495: hypothetical protein [K02343; EC 2.7.7.7]
FH602_05595: DNA polymerase III subunit delta [K02340; EC 2.7.7.7]
priA (FH602_16210): primosomal protein N' [K04066; EC 5.6.2.4]
